Lipids in Alloactinosynnema album CPCC 201030
Subsystem of EMBL GEMs Alloactinosynnema album CPCC 201030, a genome-scale metabolic model of Alloactinosynnema album CPCC 201030. It holds 5 reactions and 5 genes.
The model file names no subsystems; reactions are grouped by the subsystem or pathway that their identifiers have in BiGG, VMH, KEGG or MetaCyc, so a group may be only a fragment of its pathway.

1. Acetyl CoA C acyltransferase  decanoyl CoA, EC 2.3.1.16
   Acetyl-CoA + Decanoyl CoA ⇌ 3-Oxododecanoyl-CoA + CoA  (cytosol)
   Genes: WP_091378617.1

2. Acetyl CoA C acyltransferase  dodecanoyl CoA
   Acetyl-CoA + Dodecanoyl CoA n C120CoA ⇌ 3-Oxotetradecanoyl-CoA + CoA  (cytosol)
   Genes: WP_091378617.1

3. Acyl CoA dehydrogenase  2 methylbutnoyl CoA, EC 1.3.99.2
   O2 + 2 2-Methylbutanoyl-CoA → 2 H2O + 2 Trans-2-Methylbut-2-enoyl-CoA  (cytosol)
   Genes: WP_091381744.1 or WP_091383036.1

4. Acyl CoA dehydrogenase  decanoyl CoA, EC 1.1.1, 1.3.99.3
   NAD+ + Decanoyl CoA ⇌ Trans-Dec-2-enoyl-CoA + H+ + NADH  (cytosol)
   Genes: WP_091379162.1 or WP_091381522.1

5. Acyl CoA dehydrogenase  dodecanoyl CoA
   NAD+ + Dodecanoyl CoA n C120CoA ⇌ H+ + NADH + Trans Dodec 2 enoyl CoA  (cytosol)
   Genes: WP_091379162.1 or WP_091381522.1

Genes: WP_091378617.1, WP_091381744.1, WP_091383036.1, WP_091379162.1, WP_091381522.1